A KEGG organism pathway
Organism: Thermoanaerobacterium xylanolyticum (Prokaryotes > Bacteria > Clostridia > Thermoanaerobacterium)
Genes are placed on KEGG's reference pathway by orthology. The organism may not use every step.

[Reactions]
Acrylamide => Acrylic acid. Acrylic acid + Ammonia <=> Acrylamide + H2O (R05551, EC 3.5.1.4). Catalysed by amidase: Thexy_0992.
2-Phenylacetamide => Phenylacetic acid. 2-Phenylacetamide + H2O <=> Phenylacetic acid + Ammonia (R02540, EC 3.5.1.4). Catalysed by amidase: Thexy_0992.

Name of this pathway: Styrene degradation - Thermoanaerobacterium xylanolyticum
KEGG pathway txy00643
Class: Metabolism > Xenobiotics biodegradation and metabolism
